A KEGG organism pathway
Organism: Thermococcus barossii (Prokaryotes > Archaea > Methanobacteriota > Thermococcus)
Genes are placed on KEGG's reference pathway by orthology. The organism may not use every step.

[Reactions]
- L-Asparagine => L-Aspartate. L-Asparagine + H2O <=> L-Aspartate + Ammonia (R00485, EC 3.5.1.1). Catalysed by L-asparaginase: A3L01_00695; L-asparaginase / beta-aspartyl-peptidase: A3L01_07675.
- Dhurrin => (S)-4-Hydroxymandelonitrile. Dhurrin + H2O <=> (S)-4-Hydroxymandelonitrile + beta-D-Glucose (R10035, EC 3.2.1.21). Catalysed by beta-glucosidase: A3L01_07405.
- Glycine <=> L-Serine. 5,10-Methylenetetrahydrofolate + Glycine + H2O <=> Tetrahydrofolate + L-Serine (R00945, EC 2.1.2.1). Catalysed by glycine hydroxymethyltransferase: A3L01_04865.
- Prunasin => Mandelonitrile. Prunasin + H2O <=> Mandelonitrile + D-Glucose (R02558, EC 3.2.1.21). Catalysed by beta-glucosidase: A3L01_07405.
- Amygdalin => Prunasin. Prunasin + D-Glucose <=> Amygdalin + H2O (R02985, EC 3.2.1.21). Catalysed by beta-glucosidase: A3L01_07405.
- Lotaustralin => (2R)-2-Hydroxy-2-methylbutanenitrile. Lotaustralin + H2O <=> (2R)-2-Hydroxy-2-methylbutanenitrile + beta-D-Glucose (R10039, EC 3.2.1.21). Catalysed by beta-glucosidase: A3L01_07405.
- Linamarin => Acetone cyanohydrin. Linamarin + H2O <=> Acetone cyanohydrin + beta-D-Glucose (R10040, EC 3.2.1.21). Catalysed by beta-glucosidase: A3L01_07405.

[Compounds on the reference map, across all species]
Ammonia; Glycine; L-Aspartate; L-Serine; L-Phenylalanine; L-Tyrosine; L-Cysteine; L-Asparagine; L-Valine; Glutamate; L-Isoleucine; Formamide; Mandelonitrile; Prunasin; Hydrogen cyanide; Alanine; Linamarin; 3-Cyano-L-alanine; Acetone cyanohydrin; N-Hydroxy-L-tyrosine; (E)-2-Methylpropanal oxime; (S)-4-Hydroxymandelonitrile; (E)-4-Hydroxyphenylacetaldoxime; Dhurrin; 3-Aminopropiononitrile; gamma-Glutamyl-beta-cyanoalanine; alpha-Aminopropiononitrile; gamma-Amino-gamma-cyanobutanoate; gamma-Glutamyl-beta-aminopropiononitrile; Amygdalin; Lotaustralin; N,N-Dihydroxy-L-tyrosine; Phenylacetonitrile; (Z)-Phenylacetaldehyde oxime; (2R)-2-Hydroxy-2-methylbutanenitrile; (E)-2-Methylbutanal oxime; N-Hydroxy-L-phenylalanine; (E)-Phenylacetaldoxime; N,N-Dihydroxy-L-phenylalanine; N-Hydroxy-L-isoleucine; N,N-Dihydroxy-L-isoleucine; (Z)-2-Methylbutanal oxime; N-Hydroxy-L-valine; N,N-Dihydroxy-L-valine; (Z)-2-Methylpropanal oxime

The pathway described above: Cyanoamino acid metabolism - Thermococcus barossii
KEGG pathway tbs00460
Class: Metabolism > Metabolism of other amino acids

[Related pathways]
- Alanine, aspartate and glutamate metabolism; Glycine, serine and threonine metabolism; Cysteine and methionine metabolism; Valine, leucine and isoleucine biosynthesis; Tyrosine metabolism; Phenylalanine metabolism; beta-Alanine metabolism; Selenocompound metabolism; D-Amino acid metabolism; Glutathione metabolism; Nitrogen metabolism
